One subsystem of EMBL GEMs Microbispora rosea ATCC 12950, a genome-scale metabolic model of Microbispora rosea ATCC 12950: 9 reactions and 19 genes.
The model file names no subsystems; reactions are grouped by the subsystem or pathway that their identifiers have in BiGG, VMH, KEGG or MetaCyc, so a group may be only a fragment of its pathway.

reaction | equation | compartment | EC | gene rule | PMID
Alanyl aminopeptidase (cys-gly) | Cys-Gly + H2O → L-Cysteine + Glycine | cytosol | 3.4.13.18 | WP_076431954.1 or WP_076432193.1 or WP_076434995.1 or WP_083744069.1 | -
Cysteine synthase  Thiosulfate | O-Acetyl-L-serine + Reduced thioredoxin + Thiosulfate ⇌ Acetate + L-Cysteine + H+ + Sulfite + Oxidized thioredoxin | cytosol | 2.5.1.47, 2.5.1.49, 4.2.99.8 | - | -
Cysteine Desulfhydrase | L-Cysteine + H2O → Hydrogen sulfide + Ammonium + Pyruvate | cytosol | 4.4.1.8 | ACIBK1_RS26870 or WP_083744902.1 | -
Cysteine synthase | O-Acetyl-L-serine + Hydrogen sulfide → Acetate + L-Cysteine + H+ | cytosol | 2.5.1.65 | ACIBK1_RS13435 or WP_076434859.1 or WP_076439062.1 | -
Sulfate adenyltransferase | ATP + GTP + H2O + Sulfate → Adenosine 5'-phosphosulfate + GDP + Phosphate + Diphosphate | cytosol | 2.7.7.4 | tuf or (cysN and WP_076434023.1) | -
Adenylyl-sulfate kinase | Adenosine 5'-phosphosulfate + ATP → ADP + H+ + 3'-Phosphoadenylyl sulfate | cytosol | 2.7.1.25 | WP_076434000.1 or WP_076437568.1 or (cysN and WP_076434023.1) | -
Phosphoadenylyl-sulfate reductase (thioredoxin) | 3'-Phosphoadenylyl sulfate + Reduced thioredoxin → 2 H+ + Adenosine 3',5'-bisphosphate + Sulfite + Oxidized thioredoxin | cytosol | 1.8.4.8 | WP_030507026.1 or trxA or WP_076434693.1 | -
3',5'-bisphosphate nucleotidase | H2O + Adenosine 3',5'-bisphosphate → AMP + Phosphate | cytosol | 3.1.3.7 | WP_076434024.1 | -
Serine O-acetyltransferase | Acetyl-CoA + L-Serine ⇌ O-Acetyl-L-serine + Coenzyme A | cytosol | 2.3.1.30 | ACIBK1_RS12845 | -

Subsystem: Cysteine Metabolism